L-leucine biosynthesis in Hydrogenophilus thermoluteolus

Class: Amino-acid biosynthesis. Proteins placed by automatic annotation (unreviewed entries).

Sub-pathway: L-leucine from 3-methyl-2-oxobutanoate
Step 1 of 4: 2-isopropylmalate synthase (EC 2.3.3.13). Genes: leuA (HPTL_1588, A0A2Z6DZS6)
  3-methyl-2-oxobutanoate + acetyl-CoA + H2O = (2S)-2-isopropylmalate + CoA + H(+) [RHEA:21524]
Step 2 of 4: 3-isopropylmalate dehydratase (EC 4.2.1.33). Genes: leuD (HPTL_1222, A0A2Z6DY82), leuC (HPTL_1224, A0A2Z6DYS4)
  (2R,3S)-3-isopropylmalate = (2S)-2-isopropylmalate [RHEA:32287]
Step 3 of 4: 3-isopropylmalate dehydrogenase (EC 1.1.1.85). Genes: leuB (HPTL_1221, A0A2Z6DZ03)
  (2R,3S)-3-isopropylmalate + NAD(+) = 4-methyl-2-oxopentanoate + CO2 + NADH [RHEA:32271]
Step 4 of 4: branched-chain-amino-acid transaminase (EC 2.6.1.42). Genes: ilvE (HPTL_1453, A0A2Z6DZQ2)
  L-leucine + 2-oxoglutarate = 4-methyl-2-oxopentanoate + L-glutamate [RHEA:18321]
  L-isoleucine + 2-oxoglutarate = (S)-3-methyl-2-oxopentanoate + L-glutamate [RHEA:24801]
  L-valine + 2-oxoglutarate = 3-methyl-2-oxobutanoate + L-glutamate [RHEA:24813]
